Fatty acid beta-oxidation in Capsella rubella

Class: Lipid metabolism. Proteins placed by automatic annotation (unreviewed entries).

Member: enoyl-CoA hydratase (EC 4.2.1.17); 3-hydroxybutyryl-CoA epimerase (EC 5.1.2.3); Delta(3)-Delta(2)-enoyl-CoA isomerase (EC 5.3.3.8). Genes: CARUB_v10004242mg (R0GH35)
  a (3S)-3-hydroxyacyl-CoA = a (2E)-enoyl-CoA + H2O [RHEA:16105]
  a 4-saturated-(3S)-3-hydroxyacyl-CoA = a (3E)-enoyl-CoA + H2O [RHEA:20724]
  (3S)-3-hydroxybutanoyl-CoA = (3R)-3-hydroxybutanoyl-CoA [RHEA:21760]
  a (3E)-enoyl-CoA = a 4-saturated (2E)-enoyl-CoA [RHEA:45228]
  a (3Z)-enoyl-CoA = a 4-saturated (2E)-enoyl-CoA [RHEA:45900]
  (3S)-hydroxyhexanoyl-CoA = (2E)-hexenoyl-CoA + H2O [RHEA:30547]
  (3S)-3-hydroxybutanoyl-CoA + NAD(+) = acetoacetyl-CoA + NADH + H(+) [RHEA:30799]
  (3S)-hydroxyoctanoyl-CoA + NAD(+) = 3-oxooctanoyl-CoA + NADH + H(+) [RHEA:31195]
  (3S)-3-hydroxybutanoyl-CoA = (2E)-butenoyl-CoA + H2O [RHEA:26558]
  (3S)-3-hydroxydodecanoyl-CoA + NAD(+) = 3-oxododecanoyl-CoA + NADH + H(+) [RHEA:31179]
  (3S)-hydroxyhexanoyl-CoA + NAD(+) = 3-oxohexanoyl-CoA + NADH + H(+) [RHEA:31143]
  (3S)-hydroxyoctanoyl-CoA = (2E)-octenoyl-CoA + H2O [RHEA:31199]
  (3S)-hydroxytetradecanoyl-CoA = (2E)-tetradecenoyl-CoA + H2O [RHEA:31171]
  (3S)-hydroxytetradecanoyl-CoA + NAD(+) = 3-oxotetradecanoyl-CoA + NADH + H(+) [RHEA:31167]
  (3S)-3-hydroxydodecanoyl-CoA = (2E)-dodecenoyl-CoA + H2O [RHEA:31075]
Member: enoyl-CoA hydratase (EC 4.2.1.17); 3-hydroxybutyryl-CoA epimerase (EC 5.1.2.3); Delta(3)-Delta(2)-enoyl-CoA isomerase (EC 5.3.3.8). Genes: CARUB_v10013066mg (R0I0V1)
  a (3S)-3-hydroxyacyl-CoA = a (2E)-enoyl-CoA + H2O [RHEA:16105]
  a 4-saturated-(3S)-3-hydroxyacyl-CoA = a (3E)-enoyl-CoA + H2O [RHEA:20724]
  (3S)-3-hydroxybutanoyl-CoA = (3R)-3-hydroxybutanoyl-CoA [RHEA:21760]
  a (3E)-enoyl-CoA = a 4-saturated (2E)-enoyl-CoA [RHEA:45228]
  a (3Z)-enoyl-CoA = a 4-saturated (2E)-enoyl-CoA [RHEA:45900]
  (3S)-hydroxyhexanoyl-CoA = (2E)-hexenoyl-CoA + H2O [RHEA:30547]
  (3S)-hydroxyoctanoyl-CoA + NAD(+) = 3-oxooctanoyl-CoA + NADH + H(+) [RHEA:31195]
  (3S)-3-hydroxybutanoyl-CoA + NAD(+) = acetoacetyl-CoA + NADH + H(+) [RHEA:30799]
  (3S)-3-hydroxybutanoyl-CoA = (2E)-butenoyl-CoA + H2O [RHEA:26558]
  (3S)-3-hydroxydodecanoyl-CoA = (2E)-dodecenoyl-CoA + H2O [RHEA:31075]
  (3S)-3-hydroxydodecanoyl-CoA + NAD(+) = 3-oxododecanoyl-CoA + NADH + H(+) [RHEA:31179]
  (3S)-hydroxytetradecanoyl-CoA + NAD(+) = 3-oxotetradecanoyl-CoA + NADH + H(+) [RHEA:31167]
  (3S)-hydroxyhexanoyl-CoA + NAD(+) = 3-oxohexanoyl-CoA + NADH + H(+) [RHEA:31143]
  (3S)-hydroxytetradecanoyl-CoA = (2E)-tetradecenoyl-CoA + H2O [RHEA:31171]
  (3S)-hydroxyoctanoyl-CoA = (2E)-octenoyl-CoA + H2O [RHEA:31199]
Other members. Genes: CARUB_v10026833mg (R0GN24)
